# Protein translocation > nucleus > nucleocytoplasmic transport > nuclear pore complex (NPC) > outer ring

Organism: Brassica napus
Source: MapMan bin assignment (PLAZA 5.0)

Protein translocation > nucleus > nucleocytoplasmic transport > nuclear pore complex (NPC) > outer ring > scaffold nucleoporin (NUP160) (4):
A05p24320 C04p58080 C04p57470 C05p38080

Protein translocation > nucleus > nucleocytoplasmic transport > nuclear pore complex (NPC) > outer ring > scaffold nucleoporin (ELYS) (4):
- A04p30230
- C03p26410
- C04p07690
- C04p67630

Protein translocation > nucleus > nucleocytoplasmic transport > nuclear pore complex (NPC) > outer ring > scaffold nucleoporin (NUP107) (4):
A01p39550 C05p53520 C01p50480 A05p35330

Protein translocation > nucleus > nucleocytoplasmic transport > nuclear pore complex (NPC) > outer ring > scaffold nucleoporin (NUP133) (3):
- C07p09910
- A03p44570
- C03p55370

Protein translocation > nucleus > nucleocytoplasmic transport > nuclear pore complex (NPC) > outer ring > scaffold nucleoporin (NUP96/MOS3) (4):
- A02p23230
- A07p26790
- C02p36990
- C06p29420

Protein translocation > nucleus > nucleocytoplasmic transport > nuclear pore complex (NPC) > outer ring > scaffold nucleoporin (NUP75/85) (2):
- C01p05790
- A01p05370

Protein translocation > nucleus > nucleocytoplasmic transport > nuclear pore complex (NPC) > outer ring > scaffold nucleoporin (NUP43) (3):
C07p58240, A03p60370, A01p07320

Protein translocation > nucleus > nucleocytoplasmic transport > nuclear pore complex (NPC) > outer ring > scaffold nucleoporin (SEH1) (2):
A09p14760, C09p17870

Protein translocation > nucleus > nucleocytoplasmic transport > nuclear pore complex (NPC) > outer ring > scaffold nucleoporin (ALADIN) (2):
A09p49770, C08p32150

Protein translocation > nucleus > nucleocytoplasmic transport > nuclear pore complex (NPC) > outer ring > scaffold nucleoporin (RAE1) (6):
A02p23240 A07p26780 A07p45040 C02p37000 C06p29410 C06p53860

Identifier: 23.5.1.1.1
Parent bin: Protein translocation > nucleus > nucleocytoplasmic transport > nuclear pore complex (NPC)
Child terms with annotated genes: Protein translocation > nucleus > nucleocytoplasmic transport > nuclear pore complex (NPC) > outer ring > scaffold nucleoporin (NUP160) (4); Protein translocation > nucleus > nucleocytoplasmic transport > nuclear pore complex (NPC) > outer ring > scaffold nucleoporin (ELYS) (4); Protein translocation > nucleus > nucleocytoplasmic transport > nuclear pore complex (NPC) > outer ring > scaffold nucleoporin (NUP107) (4); Protein translocation > nucleus > nucleocytoplasmic transport > nuclear pore complex (NPC) > outer ring > scaffold nucleoporin (NUP133) (3); Protein translocation > nucleus > nucleocytoplasmic transport > nuclear pore complex (NPC) > outer ring > scaffold nucleoporin (NUP96/MOS3) (4); Protein translocation > nucleus > nucleocytoplasmic transport > nuclear pore complex (NPC) > outer ring > scaffold nucleoporin (NUP75/85) (2); Protein translocation > nucleus > nucleocytoplasmic transport > nuclear pore complex (NPC) > outer ring > scaffold nucleoporin (NUP43) (3); Protein translocation > nucleus > nucleocytoplasmic transport > nuclear pore complex (NPC) > outer ring > scaffold nucleoporin (SEH1) (2); Protein translocation > nucleus > nucleocytoplasmic transport > nuclear pore complex (NPC) > outer ring > scaffold nucleoporin (ALADIN) (2); Protein translocation > nucleus > nucleocytoplasmic transport > nuclear pore complex (NPC) > outer ring > scaffold nucleoporin (RAE1) (6)
